2850323.3 (emmamglass/ProbioticsAndWomensHealth): Carbon fixation in photosynthetic organisms
Organism: Diplocloster agilis
3 reactions and 20 genes.
The model file names no subsystems; reactions are grouped by the subsystem or pathway that their identifiers have in BiGG, VMH, KEGG or MetaCyc, so a group may be only a fragment of its pathway.
Identifiers like clb:Clo1100_2827 are KEGG genes, often of other species, which seem to stand in for this genome's matching genes.

- D-fructose-6-phosphate + Glyceraldehyde3-phosphate ⇌ D-Xylulose5-phosphate + D-Erythrose4-phosphate in the cytosol. Transketolase, Putative (EC 2.2.1.1), encoded by clb:Clo1100_2827 or rto:RTO_02150 or ctyk:CTK_C07550 or anr:Ana3638_21825 or cbei:LF65_05523 or anr:Ana3638_21820 or apv:Apar_0129 or clb:Clo1100_2828 or tco:Theco_1279 or cmiu:B1H56_11895 or bpro:PMF13cell1_00715.
- D-Erythrose4-phosphate + Glycerone-phosphate ⇌ Sedoheptulose 1,7-bisphosphate in the cytosol. Sedoheptulose 1,7-Bisphosphate D-Glyceraldehyde-3-Phosphate-Lyase (EC 4.1.2.-, 4.1.2.13), encoded by bprl:CL2_01640 or vhr:AL538_00170 or anr:Ana3638_07130 or cmiu:B1H56_08575 or pgm:PGRAT_23520 or ciu:G4D55_19690 or abao:BEQ56_00885 or str:Sterm_0657.
- beta-D-Sedoheptulose + ATP ⇌ ADP + H+ + Sedoheptulose7-phosphate in the cytosol. ATP:sedoheptulose 7-phosphate (EC 2.7.1.14), encoded by rum:CK1_37120.